# beta-Alanine metabolism - Parabacteroides absconsus
KEGG pathway pabc00410
Organism: Parabacteroides absconsus (Prokaryotes > Bacteria > Bacteroidota > Parabacteroides)
The steps and any description are KEGG's general ones. This genome's genes are matched to them by orthology.
Only part of this genome's gene assignments is listed here.
Class: Metabolism > Metabolism of other amino acids

## Reactions
- beta-Alanine => Pantothenate. ATP + (R)-Pantoate + beta-Alanine <=> AMP + Diphosphate + Pantothenate (R02473, EC 6.3.2.1). Catalysed by pantoate--beta-alanine ligase: panC (NEE14_000885).
- L-Aspartate => beta-Alanine. L-Aspartate <=> beta-Alanine + CO2 (R00489, EC 4.1.1.11). Catalysed by aspartate 1-decarboxylase: panD (NEE14_000890).
